Biosynthesis of unsaturated fatty acids - Bradyrhizobium ottawaense
KEGG pathway bot01040
Organism: Bradyrhizobium ottawaense (Prokaryotes > Bacteria > Alphaproteobacteria > Bradyrhizobium)
Derived from the reference map by orthology, which does not show that the pathway is active here.
Class: Metabolism > Lipid metabolism

[Reactions]
* Palmitoyl-CoA => Hexadecanoic acid. Palmitoyl-CoA + H2O <=> CoA + Hexadecanoic acid (R01274, EC 3.1.2.2, 3.1.2.20, 3.1.2.-). Catalysed by acyl-CoA thioesterase I: CIT37_12145; acyl-CoA thioesterase II: tesB (CIT37_11375); acyl-CoA thioesterase: CIT37_00480.
* Stearoyl-CoA => Oleoyl-CoA. Stearoyl-CoA + 2 Ferrocytochrome b5 + Oxygen + 2 H+ <=> Oleoyl-CoA + 2 Ferricytochrome b5 + 2 H2O (R02222, EC 1.14.19.1). Catalysed by stearoyl-CoA desaturase (Delta-9 desaturase): CIT37_19345, CIT37_32160.
* Palmitoyl-CoA => Palmitoleoyl-CoA. Palmitoyl-CoA + 2 Ferrocytochrome b5 + Oxygen + 2 H+ <=> Palmitoleoyl-CoA + 2 Ferricytochrome b5 + 2 H2O (R12173, EC 1.14.19.1). Catalysed by stearoyl-CoA desaturase (Delta-9 desaturase): CIT37_19345, CIT37_32160.
